Protein export - Kerstersia gyiorum
KEGG pathway kgy03060
Organism: Kerstersia gyiorum (Prokaryotes > Bacteria > Betaproteobacteria > Kerstersia)
Genes are placed on KEGG's reference pathway by orthology. The organism may not use every step.
Class: Genetic Information Processing > Folding, sorting and degradation

The protein export is the active transport of proteins from the cytoplasm to the exterior of the cell, or to the periplasmic compartment in Gram-negative bacteria. The sec dependent pathway is the general protein export system that transports newly synthesized proteins into or across the cell membrane. The translocation channel is formed from a conserved trimeric membrane protein complex, called the Sec61/SecY complex. The twin-arginine translocation (Tat) pathway is another protein transport system that transports folded proteins in bacteria, archaea, and chloroplasts. Many Tat systems comprise three functionally different membrane proteins, TatA, TatB, and TatC, but TatA and TatE seem to have overlapping functions, with TatA having by far the more important role.

Genes:
secY (EHF36_16390): preprotein translocase subunit SecY [K03076]
secE (EHF36_17205): preprotein translocase subunit SecE [K03073]
secG (EHF36_08050): preprotein translocase subunit SecG [K03075]
secD (EHF36_14485): protein translocase subunit SecD [K03072]
secF (EHF36_14490): protein translocase subunit SecF [K03074]
yajC (EHF36_14480): preprotein translocase subunit YajC [K03210]
yidC (EHF36_00120): membrane protein insertase YidC [K03217]
secA (EHF36_14375): preprotein translocase subunit SecA [K03070; EC 7.4.2.8]
secB (EHF36_01220): protein-export chaperone SecB [K03071]
EHF36_02135: signal recognition particle protein [K03106; EC 3.6.5.4]
ffs (EHF36_11735): signal recognition particle sRNA small type [K01983]
ftsY (EHF36_03465): signal recognition particle-docking protein FtsY [K03110]
tatA (EHF36_16795): Sec-independent protein translocase subunit TatA [K03116]
tatB (EHF36_16800): twin-arginine translocase subunit TatB [K03117]
tatC (EHF36_16805): twin-arginine translocase subunit TatC [K03118]
lepB (EHF36_13730): signal peptidase I [K03100; EC 3.4.21.89]
EHF36_07615: lipoprotein signal peptidase [K03101; EC 3.4.23.36]
